L-lysine biosynthesis via DAP pathway in Tripterygium wilfordii

Class: Amino-acid biosynthesis. Proteins placed by automatic annotation (unreviewed entries).

Sub-pathway: (S)-tetrahydrodipicolinate from L-aspartate
Step 1 of 4: aspartate kinase (EC 2.7.2.4). Genes: HS088_TW15G01378 (A0A7J7CP47), HS088_TW04G00621 (A0A7J7DQU5)
  L-aspartate + ATP = 4-phospho-L-aspartate + ADP [RHEA:23776]
Step 1 of 4: aspartate kinase (EC 2.7.2.4); homoserine dehydrogenase (EC 1.1.1.3). Genes: HS088_TW22G00766 (A0A7J7BYV3), HS088_TW12G00025 (A0A7J7CXK1)
  L-aspartate + ATP = 4-phospho-L-aspartate + ADP [RHEA:23776]
  L-homoserine + NADP(+) = L-aspartate 4-semialdehyde + NADPH + H(+) [RHEA:15761]
Step 2 of 4: aspartate-semialdehyde dehydrogenase (EC 1.2.1.11). Genes: HS088_TW03G00432 (A0A7J7DUQ5)
  L-aspartate 4-semialdehyde + phosphate + NADP(+) = 4-phospho-L-aspartate + NADPH + H(+) [RHEA:24284]

Sub-pathway: DL-2,6-diaminopimelate from LL-2,6-diaminopimelate
Step 1 of 1: diaminopimelate epimerase (EC 5.1.1.7). Genes: HS088_TW13G00021 (A0A7J7CST0)
  (2S,6S)-2,6-diaminopimelate = meso-2,6-diaminopimelate [RHEA:15393]
